Protein biosynthesis > organelle machinery > plastidial ribosome > small ribosomal subunit proteome > component psPSRP2
Saccharum spontaneum, MapMan bin assignment (PLAZA 5.0)

Identifier: 17.7.2.2.22
Parent bin: Protein biosynthesis > organelle machinery > plastidial ribosome > small ribosomal subunit proteome

Genes assigned to this bin (2):
- Sspon.02G0017580-2C
- Sspon.02G0017580-3D
